Organism: Nocardiopsis flavescens. Proteins placed by automatic annotation (unreviewed entries).

Other members. Genes: SAMN05421803_101519 (A0A1M6BZ89)

Pathway: L-phenylalanine degradation (amino-acid degradation) in Nocardiopsis flavescens.
